Organism: Hespellia stercorisuis DSM 15480. Proteins placed by automatic annotation (unreviewed entries).

Member: acyl phosphate:glycerol-3-phosphate acyltransferase (EC 2.3.1.275). Genes: plsY (SAMN02745243_00147, A0A1M6HU95)
  an acyl phosphate + sn-glycerol 3-phosphate = a 1-acyl-sn-glycero-3-phosphate + phosphate [RHEA:34075]
Member: phosphate acyltransferase (EC 2.3.1.274). Genes: plsX (SAMN02745243_01766, A0A1M6NB09)
  a fatty acyl-[ACP] + phosphate = an acyl phosphate + holo-[ACP] [RHEA:42292]

Pathway: phospholipid metabolism (lipid metabolism) in Hespellia stercorisuis DSM 15480.
